Chromatin organisation > post-translational histone modification > PRC1 bifunctional histone ubiquitination and methylation reader complex > associated factors > methylation reader (SHL/EBS)
Utricularia gibba, MapMan bin assignment (PLAZA 5.0)

Identifier: 12.3.6.2.1
Parent bin: Chromatin organisation > post-translational histone modification > PRC1 bifunctional histone ubiquitination and methylation reader complex > associated factors

Genes assigned to this bin (4):
- unitig_0.g56
- unitig_60.g25862
- unitig_699.g19624
- unitig_85.g27309
